Asparagine biosynthesis in Siccibacter colletis YSD YN2

Genome GCF_025914095.1 (Gammaproteobacteria); 2 of 2 orthologous groups present.

- AsnA, Asparagine synthetase A (COG2502; EC 6.3.1.1): KFZ77_RS19275 (WP_031522304.1, 330 aa)
  L-aspartate + NH4(+) + ATP = L-asparagine + AMP + diphosphate + H(+)
- AsnB, Asparagine synthetase B (glutamine-hydrolyzing) (COG0367; EC 6.3.5.4): KFZ77_RS05515 (WP_264385663.1, 554 aa)
  L-aspartate + L-glutamine + ATP + H2O = L-asparagine + L-glutamate + AMP + diphosphate + H(+)
